# Roseateles sp. UC29_93

Carbohydrate-active enzymes of this genome, by CAZy family (locus or protein name [GenBank protein]).
Taxonomy ID: 3350177
Lineage: cellular organisms; Bacteria; Pseudomonadati; Pseudomonadota; Betaproteobacteria; Burkholderiales; Sphaerotilaceae; Roseateles; unclassified Roseateles
Glycoside Hydrolases (GH) in 84 proteins; GlycosylTransferases (GT) in 50 proteins; Polysaccharide Lyases (PL) in 3 proteins; Carbohydrate Esterases (CE) in 4 proteins; Auxiliary Activitys (AA) in 1 proteins; Carbohydrate-Binding Modules (CBM) in 33 proteins

GH1
  ACFJIX_23025 [XHS16413.1]
  ACFJIX_20505 [XHS15962.1]
  ACFJIX_10215 [XHS19487.1]
GH2
  ACFJIX_16470 [XHS15250.1]
  ACFJIX_16450 [XHS15246.1]
GH3
  ACFJIX_16410 [XHS15239.1]
  ACFJIX_02020 (NagZ) [XHS18083.1]
  ACFJIX_04900 (NagZ) [XHS18580.1]
GH9
  ACFJIX_22955 [XHS16403.1]
  ACFJIX_03690 (fragment) [XHS18371.1]
GH13
  ACFJIX_28290 [XHS17297.1]
  ACFJIX_28495 [XHS17330.1]
  ACFJIX_28300 [XHS17298.1]
GH13+CBM20
  ACFJIX_20085 [XHS15889.1]
GH16
  ACFJIX_02350 [XHS18142.1]
GH16+CBM56
  ACFJIX_03895 [XHS18409.1]
GH18
  ACFJIX_05195 [XHS18630.1]
  ACFJIX_16460 [XHS15248.1]
  ACFJIX_17410 (fragment) [XHS15415.1]
GH18+CBM12+GH18
  ACFJIX_20730 [XHS16006.1]
GH18+CBM6
  ACFJIX_14335 [XHS20204.1]
GH20
  ACFJIX_16455 [XHS15247.1]
GH23
  ACFJIX_28060 [XHS17253.1]
  ACFJIX_26155 [XHS16934.1]
  ACFJIX_04205 [XHS18466.1]
  ACFJIX_23915 (fragment) [XHS16557.1]
  ACFJIX_23920 (fragment) [XHS16558.1]
  ACFJIX_11705 [XHS19738.1]
GH23+CBM50
  ACFJIX_17220 [XHS15382.1]
GH24
  ACFJIX_16705 [XHS15291.1]
  ACFJIX_18905 [XHS15681.1]
GH27+CBM51
  ACFJIX_30660 [XHS20688.1]
GH28
  ACFJIX_22880 [XHS16392.1]
GH29
  ACFJIX_16465 [XHS15249.1]
  ACFJIX_16435 (fragment) [XHS15244.1]
GH29+CBM32
  ACFJIX_16430 (fragment) [XHS15243.1]
GH30
  ACFJIX_02365 [XHS18145.1]
GH31
  ACFJIX_22950 (YicI) [XHS16402.1]
GH33
  ACFJIX_16415 [XHS15240.1]
GH35
  ACFJIX_23000 [XHS16410.1]
GH36
  ACFJIX_01830 (fragment) [XHS18048.1]
GH39
  ACFJIX_22945 [XHS16401.1]
GH43
  ACFJIX_23155 (fragment) [XHS16431.1]
  ACFJIX_23180 (fragment) [XHS16435.1]
  ACFJIX_23045 [XHS16416.1]
  ACFJIX_23210 [XHS16441.1]
  ACFJIX_23065 [XHS16418.1]
  ACFJIX_23175 (fragment) [XHS16434.1]
  ACFJIX_23080 [XHS16421.1]
GH43+CBM91
  ACFJIX_22940 [XHS16400.1]
GH51
  ACFJIX_23075 [XHS16420.1]
GH73
  ACFJIX_17665 [XHS15458.1]
  ACFJIX_15140 (FlgJ) [XHS20351.1]
GH74
  ACFJIX_23005 [XHS16411.1]
GH77
  ACFJIX_17385 (MalQ) [XHS15410.1]
GH80
  ACFJIX_03680 [XHS18370.1]
GH87
  ACFJIX_01825 [XHS20426.1]
GH92
  ACFJIX_16400 [XHS15237.1]
GH95
  ACFJIX_23015 (fragment) [XHS20612.1]
GH97
  ACFJIX_23170 [XHS16433.1]
GH102
  ACFJIX_05145 [XHS18620.1]
GH103
  ACFJIX_28485 (MltB) [XHS20674.1]
GH108
  ACFJIX_18050 [XHS15526.1]
GH114
  ACFJIX_01840 [XHS18050.1]
GH125
  ACFJIX_16405 [XHS15238.1]
GH128
  ACFJIX_24460 (fragment) [XHS16647.1]
GH146
  ACFJIX_23085 [XHS16422.1]
GH186
  ACFJIX_00675 [XHS17851.1]
GH189+GH94
  ACFJIX_18295 (fragment) [XHS15573.1]
GH195+CBM92
  ACFJIX_23535 [XHS16496.1]
GHnc
  ACFJIX_04890 (fragment) [XHS18578.1]
  ACFJIX_25150 [XHS16765.1]
GT2
  ACFJIX_02200 [XHS18116.1]
  ACFJIX_19035 [XHS15702.1]
  ACFJIX_20480 [XHS15958.1]
  ACFJIX_05515 [XHS20468.1]
  ACFJIX_13735 [XHS20093.1]
  ACFJIX_18645 [XHS15635.1]
  ACFJIX_14905 [XHS20310.1]
  ACFJIX_13720 [XHS20090.1]
  ACFJIX_02205 [XHS18117.1]
  ACFJIX_02190 [XHS18114.1]
  ACFJIX_00680 (MdoH) [XHS17852.1]
  ACFJIX_13755 [XHS20097.1]
GT4
  ACFJIX_20465 (fragment) [XHS15956.1]
  ACFJIX_02245 [XHS18125.1]
  ACFJIX_15725 (fragment) [XHS15122.1]
  ACFJIX_18640 [XHS15634.1]
  ACFJIX_20450 (fragment) [XHS15954.1]
  ACFJIX_13715 [XHS20089.1]
  ACFJIX_21860 [XHS16214.1]
  ACFJIX_16345 (fragment) [XHS15227.1]
  ACFJIX_18175 [XHS15550.1]
  ACFJIX_18155 [XHS15546.1]
  ACFJIX_21800 (fragment) [XHS16203.1]
  ACFJIX_18165 [XHS15548.1]
  ACFJIX_02250 [XHS18126.1]
  ACFJIX_11900 [XHS19770.1]
  ACFJIX_02185 (fragment) [XHS20430.1]
  ACFJIX_16340 (fragment) [XHS15226.1]
GT9
  ACFJIX_20475 [XHS15957.1]
  ACFJIX_20485 [XHS15959.1]
GT19
  ACFJIX_16200 (LpxB) [XHS15199.1]
GT20
  ACFJIX_22090 [XHS16255.1]
GT26
  ACFJIX_13725 [XHS20091.1]
GT30
  ACFJIX_25075 [XHS16750.1]
  ACFJIX_18215 [XHS15558.1]
GT41
  ACFJIX_21245 [XHS16103.1]
  ACFJIX_18075 [XHS15531.1]
  ACFJIX_16275 [XHS15214.1]
GT51
  ACFJIX_30925 (PbpC) [XHS17740.1]
  ACFJIX_11875 [XHS19767.1]
  ACFJIX_19620 [XHS15805.1]
  ACFJIX_11480 [XHS19702.1]
GT104
  ACFJIX_20345 (EarP) [XHS15937.1]
GT119
  ACFJIX_01190 (FtsW) [XHS20417.1]
  ACFJIX_08590 (RodA) [XHS19202.1]
GT121
  ACFJIX_18180 [XHS15551.1]
GTnc
  ACFJIX_18230 (fragment) [XHS15561.1]
  ACFJIX_02180 [XHS18113.1]
  ACFJIX_18145 [XHS15544.1]
  ACFJIX_18235 (fragment) [XHS15562.1]
PL1
  ACFJIX_11785 [XHS19751.1]
PL22
  ACFJIX_14260 [XHS20191.1]
CE4
  ACFJIX_14160 (PuuE) [XHS20173.1]
CE8+PL1
  ACFJIX_14265 [XHS20192.1]
CE11
  ACFJIX_01150 (LpxC) [XHS17935.1]
CE12
  ACFJIX_14215 [XHS20182.1]
AA10+CBM12
  ACFJIX_25400 [XHS20645.1]
CBM2+GH5
  ACFJIX_22895 [XHS16394.1]
CBM5+GH18
  ACFJIX_17405 [XHS15414.1]
CBM6+GH16+CBM6
  ACFJIX_01795 [XHS18042.1]
CBM12
  ACFJIX_19980 [XHS15868.1]
CBM12+CBM5+GH18
  ACFJIX_03560 [XHS18349.1]
CBM13
  ACFJIX_02820 [XHS18224.1]
CBM13+CBM13
  ACFJIX_15420 [XHS20403.1]
CBM13+CBMnc
  ACFJIX_01820 [XHS18047.1]
CBM13+GH46
  ACFJIX_20725 [XHS16005.1]
CBM32
  ACFJIX_09120 [XHS19299.1]
CBM32+CBM32
  ACFJIX_29050 [XHS17425.1]
CBM41+CBM41
  ACFJIX_20580 [XHS15977.1]
CBM48+GH13
  ACFJIX_20575 [XHS15976.1]
  ACFJIX_28285 [XHS17296.1]
  ACFJIX_17380 (GlgX) [XHS15409.1]
CBM50
  ACFJIX_04500 [XHS18515.1]
  ACFJIX_21665 [XHS16179.1]
  ACFJIX_24195 [XHS16603.1]
CBM56+GH64
  ACFJIX_21610 [XHS16168.1]
CBM88+GH5
  ACFJIX_23040 [XHS16415.1]
CBM92+GH55
  ACFJIX_20735 [XHS16007.1]